Protein modification > targeting peptide maturation > endomembrane system > gamma secretase complex > component APH1
Gossypium hirsutum, MapMan bin assignment (PLAZA 5.0)

Identifier: 18.11.1.5.4
Parent bin: Protein modification > targeting peptide maturation > endomembrane system > gamma secretase complex

Genes assigned to this bin (2):
- Gohir.D02G016700
- Gohir.A02G015200
